Organism: Zea mays
Source: MapMan bin assignment (PLAZA 5.0)

Genes assigned to this bin (11):
LOC100273056, LOC109942375, LOC100285745, LOC100381964, LOC103637824, Zm00001eb036380, LOC103627718, LOC103654258, LOC103638021, LOC100191787, LOC100383548

MapMan bin: Phytohormone action > auxin > transport > polar auxin transport > auxin transporter (PIN)
Identifier: 11.2.4.1.1
Parent bin: Phytohormone action > auxin > transport > polar auxin transport
